Organism: Taibaiella chishuiensis. Proteins placed by automatic annotation (unreviewed entries).

Sub-pathway: CMP-3-deoxy-D-manno-octulosonate from 3-deoxy-D-manno-octulosonate and CTP
Step 1 of 1: 3-deoxy-manno-octulosonate cytidylyltransferase (EC 2.7.7.38). Genes: kdsB (B0I18_1011457, A0A2P8DDI1)
  3-deoxy-alpha-D-manno-oct-2-ulosonate + CTP = CMP-3-deoxy-beta-D-manno-octulosonate + diphosphate [RHEA:23448]

Pathway: CMP-3-deoxy-D-manno-octulosonate biosynthesis (nucleotide-sugar biosynthesis) in Taibaiella chishuiensis.
